Regulon: Araha.2350s0005 targets
Species: Arabidopsis halleri
Database: PlantRegMap
Method: promoter motif matches that lie in conserved elements or pass the FunTFBS conservation filter

Targets with a functional binding site (FunTFBS) (23):
Araha.0854s0003, Araha.10780s0004, Araha.11355s0009, Araha.11355s0010, Araha.12073s0012, Araha.12348s0004, Araha.12798s0014, Araha.15110s0002, Araha.16829s0002, Araha.18319s0002, Araha.19027s0002, Araha.1975s0001, Araha.2152s0022, Araha.3034s0021, Araha.33986s0004, Araha.3772s0002, Araha.3864s0010, Araha.4262s0003, Araha.4433s0006, Araha.4744s0008, Araha.4757s0001, Araha.7389s0007, Araha.8237s0001

Targets with a motif in a conserved element (53):
Araha.0091s0005 Araha.0091s0011 Araha.0323s0003 Araha.0403s0010 Araha.0602s0019 Araha.0632s0012 Araha.10628s0004 Araha.1304s0008 Araha.13516s0007 Araha.13516s0008 Araha.14174s0002 Araha.14240s0003 Araha.14540s0004 Araha.1610s0016 Araha.16804s0020 Araha.16804s0021 Araha.18948s0008 Araha.19449s0002 Araha.19449s0016 Araha.2050s0001 Araha.20682s0001 Araha.21147s0004 Araha.21362s0002 Araha.22349s0005 Araha.23046s0008
Araha.23368s0016 Araha.24635s0007 Araha.25978s0002 Araha.2773s0014 Araha.2893s0009 Araha.3034s0029 Araha.3091s0013 Araha.33049s0007 Araha.3451s0006 Araha.36297s0003 Araha.38174s0001 Araha.4815s0003 Araha.5092s0001 Araha.5498s0016 Araha.6046s0002 Araha.7109s0017 Araha.7875s0002 Araha.7900s0011 Araha.8636s0005 Araha.8689s0003 Araha.8689s0004 Araha.9271s0004 Araha.9271s0005 Araha.9431s0002 Araha.9655s0001
Araha.9810s0002 Araha.9925s0013 Araha.9925s0014
